Organism: Mesorhizobium hawassense. Proteins placed by automatic annotation (unreviewed entries).

Sub-pathway: malonyl-CoA from acetyl-CoA
Step 1 of 1: biotin carboxylase (EC 6.3.4.14). Genes: accC (DPM33_22810, A0A330HNR1)
  N(6)-biotinyl-L-lysyl-[protein] + hydrogencarbonate + ATP = N(6)-carboxybiotinyl-L-lysyl-[protein] + ADP + phosphate + H(+) [RHEA:13501]
Step 1 of 1: acetyl-CoA carboxytransferase (EC 2.1.3.15). Genes: accA (DPM33_27480, A0A330HGF6), accD (DPM33_10150, A0A330I3J2)
  N(6)-carboxybiotinyl-L-lysyl-[protein] + acetyl-CoA = N(6)-biotinyl-L-lysyl-[protein] + malonyl-CoA [RHEA:54728]

Pathway: malonyl-CoA biosynthesis (lipid metabolism) in Mesorhizobium hawassense.
